Growth and developmental processes

Organism: Oryza sativa aus subgroup
Source: Plant Reactome R-OKA-9030769; GO: developmental process (GO:0032502)

Inferred computationally, by protein orthology, from the curated rice pathway; names of forms and residue numbers follow that pathway's proteins.

Sub-pathways:
- Reproductive structure development
- Vegetative structure development

Genes (sub-pathways included) (50): Os01t0236300-02, Os01t0286900-01, Os01t0633100-01, Os01t0643300-02, Os01t0802700-01, Os01t0835500-02, Os01t0917500-01, Os01t0922600-01, Os02t0104100-00, Os02t0610500-01, Os02t0678800-01, Os02t0682200-01, Os02t0723400-02, Os02t0743400-01, Os02t0834000-02, Os03t0167600-01, Os03t0244600-01, Os03t0309200-01, Os03t0666500-03, Os03t0729500-01, Os04t0348600-01, Os04t0519700-01, Os04t0574500-01, Os04t0598300-00, Os04t0660100-02, Os04t0671900-03, Os05t0203800-01, Os05t0447200-01, Os05t0530500-03, Os06t0142600-01, Os06t0199500-01, Os06t0605600-01, Os07t0261200-00, Os07t0489100-00, Os07t0635300-01, Os07t0635500-01, Os07t0695100-02, Os08t0430500-01, Os08t0531700-01, Os08t0556900-01, Os08t0557800-01, Os09t0298200-01, Os09t0298200-02, Os09t0513500-00, Os10t0463400-01, Os11t0255300-01, Os11t0293800-00, Os12t0207000-01, Os12t0232300-00, Os12t0464600-00